UDP-N-acetyl-alpha-D-glucosamine biosynthesis in Volucribacter psittacicida

Class: Nucleotide-sugar biosynthesis. Proteins placed by automatic annotation (unreviewed entries).

Sub-pathway: UDP-N-acetyl-alpha-D-glucosamine from N-acetyl-alpha-D-glucosamine 1-phosphate
Step 1 of 1: UDP-N-acetylglucosamine diphosphorylase (EC 2.7.7.23); glucosamine-1-phosphate N-acetyltransferase (EC 2.3.1.157). Genes: glmU (EV694_1082, A0A4R1G107)
  N-acetyl-alpha-D-glucosamine 1-phosphate + UTP + H(+) = UDP-N-acetyl-alpha-D-glucosamine + diphosphate [RHEA:13509]
  alpha-D-glucosamine 1-phosphate + acetyl-CoA = N-acetyl-alpha-D-glucosamine 1-phosphate + CoA + H(+) [RHEA:13725]
